Organism: Helianthus annuus
Source: MapMan bin assignment (PLAZA 5.0)

Genes assigned to this bin (3):
- HanXRQChr11g0338201
- HanXRQChr16g0516961
- HanXRQChr12g0378191

MapMan bin: Protein biosynthesis > aminoacyl-tRNA synthetase activities > leucine-tRNA ligase
Identifier: 17.2.12
Parent bin: Protein biosynthesis > aminoacyl-tRNA synthetase activities
